Sphingolipid metabolism in Amphiprion percula

Class: Lipid metabolism. Proteins placed by automatic annotation (unreviewed entries).

Member: sphingomyelin phosphodiesterase (EC 3.1.4.12). Genes: ENSAPEG00000010173.1 (A0A3P8SQ08)
  a sphingomyelin + H2O = phosphocholine + an N-acylsphing-4-enine + H(+) [RHEA:19253]
  an N-(acyl)-sphingosylphosphocholine + H2O = an N-acyl-sphingoid base + phosphocholine + H(+) [RHEA:45300]
  1-O-octadecyl-sn-glycero-3-phosphocholine + H2O = 1-O-octadecyl-sn-glycerol + phosphocholine + H(+) [RHEA:39923]
  a sphingosylphosphocholine + H2O = a sphingoid base + phosphocholine + H(+) [RHEA:45296]
  1-hexadecanoyl-sn-glycero-3-phosphocholine + H2O = 1-hexadecanoyl-sn-glycerol + phosphocholine + H(+) [RHEA:41119]
  N-(hexadecanoyl)-sphing-4-enine-1-phosphocholine + H2O = N-hexadecanoylsphing-4-enine + phosphocholine + H(+) [RHEA:45644]
  N-(tetracosanoyl)-sphing-4-enine-1-phosphocholine + H2O = N-tetracosanoyl-sphing-4-enine + phosphocholine + H(+) [RHEA:45324]
  N-(15Z-tetracosenoyl)sphing-4-enine-1-phosphocholine + H2O = N-(15Z-tetracosenoyl)-sphing-4-enine + phosphocholine + H(+) [RHEA:45320]
Member: sphingomyelin phosphodiesterase (EC 3.1.4.12). Genes: ENSAPEG00000010110.1 (A0A3P8SPV4)
  a sphingomyelin + H2O = phosphocholine + an N-acylsphing-4-enine + H(+) [RHEA:19253]
  N-(hexadecanoyl)-sphing-4-enine-1-phosphocholine + H2O = N-hexadecanoylsphing-4-enine + phosphocholine + H(+) [RHEA:45644]
Member: ceramidase (EC 3.5.1.23). Genes: ENSAPEG00000008099.1 (A0A3P8SGS1), ENSAPEG00000011767.1 (A0A3P8SVE9), ENSAPEG00000017032.1 (A0A3P8TGY7)
  an N-acylsphing-4-enine + H2O = sphing-4-enine + a fatty acid [RHEA:20856]
  N-(9Z-octadecenoyl)-sphing-4-enine + H2O = sphing-4-enine + (9Z)-octadecenoate [RHEA:41299]
  an N-acylsphinganine + H2O = sphinganine + a fatty acid [RHEA:33551]
Member. Genes: ENSAPEG00000000280.1 (A0A3P8RLH0), ENSAPEG00000007683.1 (A0A3P8SEZ4), ENSAPEG00000008672.1 (A0A3P8SJ47), ENSAPEG00000010240.1 (A0A3P8SPU2), ENSAPEG00000011115.1 (A0A3P8SVG2), ENSAPEG00000015701.1 (A0A3P8TE54), ENSAPEG00000016515.1 (A0A3P8TIZ0), ENSAPEG00000019477.1 (A0A3P8TN95), ENSAPEG00000024438.1 (A0A3P8UAF1)
  sphinganine + octadecanoyl-CoA = N-(octadecanoyl)-sphinganine + CoA + H(+) [RHEA:36547]
Member. Genes: ENSAPEG00000024140.1 (A0A3P8UAW1)
  UDP-alpha-D-xylose + an N-acylsphing-4-enine = a beta-D-xylosyl-(1<->1')-N-acylsphing-4-enine + UDP + H(+) [RHEA:70243]
  N-(9Z-octadecenoyl)-sphing-4-enine + UDP-alpha-D-xylose = beta-D-xylosyl-(1<->1')-N-(9Z-octadecenoyl)-sphing-4-enine + UDP + H(+) [RHEA:70247]
Other members. Genes: ENSAPEG00000013049.1 (A0A3P8T1M5), ENSAPEG00000024610.1 (A0A3P8UH96)
